Pathway: Thiamine metabolism - Heliomicrobium modesticaldum
KEGG pathway hmo00730
Organism: Heliomicrobium modesticaldum (Prokaryotes > Bacteria > Clostridia > Heliomicrobium)
Projected from a reference pathway through KEGG orthologs, so not all of it need apply to this organism.
Class: Metabolism > Metabolism of cofactors and vitamins

Thiamine biosynthesis, prokaryotes, AIR (+ DXP/tyrosine) => TMP/TPP (module M00127, partly present)
1) Sulfur-carrier protein => Adenylyl-[sulfur-carrier protein]. Reaction R07459. No gene is listed for this step.
2) Adenylyl-[sulfur-carrier protein] => Thiocarboxy-[sulfur-carrier protein]. Reaction R07461. No gene is listed for this step.
3) New starting compound: L-Tyrosine => Iminoglycine. L-Tyrosine + S-Adenosyl-L-methionine + Reduced acceptor <=> Iminoglycine + 4-Cresol + 5'-Deoxyadenosine + L-Methionine + Acceptor (R10246, EC 4.1.99.19). Catalysed by 2-iminoacetate synthase: thiH (HM1_2030).
4) 1-Deoxy-D-xylulose 5-phosphate + Iminoglycine + Thiocarboxy-[sulfur-carrier protein] => 2-[(2R,5Z)-2-Carboxy-4-methylthiazol-5(2H)-ylidene]ethyl phosphate. 1-Deoxy-D-xylulose 5-phosphate + Iminoglycine + Thiocarboxy-[sulfur-carrier protein] <=> 2-[(2R,5Z)-2-Carboxy-4-methylthiazol-5(2H)-ylidene]ethyl phosphate + Sulfur-carrier protein + 2 H2O (R10247, EC 2.8.1.10). Catalysed by thiazole synthase: thiG (HM1_2031).
5) 2-[(2R,5Z)-2-Carboxy-4-methylthiazol-5(2H)-ylidene]ethyl phosphate => 2-(2-Carboxy-4-methylthiazol-5-yl)ethyl phosphate. Reaction R09977. No gene is listed for this step.
6) New starting compound: Aminoimidazole ribotide => 4-Amino-2-methyl-5-(phosphooxymethyl)pyrimidine. Aminoimidazole ribotide + S-Adenosyl-L-methionine <=> 4-Amino-2-methyl-5-(phosphooxymethyl)pyrimidine + 5'-Deoxyadenosine + L-Methionine + Formate + CO (R03472, EC 4.1.99.17). Catalysed by phosphomethylpyrimidine synthase: thiC (HM1_0202), thiC (HM1_2074).
7) 4-Amino-2-methyl-5-(phosphooxymethyl)pyrimidine => 4-Amino-5-hydroxymethyl-2-methylpyrimidine diphosphate. ATP + 4-Amino-2-methyl-5-(phosphooxymethyl)pyrimidine <=> ADP + 4-Amino-5-hydroxymethyl-2-methylpyrimidine diphosphate (R04509, EC 2.7.4.7). Catalysed by hydroxymethylpyrimidine/phosphomethylpyrimidine kinase: thiD (HM1_0204).
8) 4-Amino-5-hydroxymethyl-2-methylpyrimidine diphosphate + 2-(2-Carboxy-4-methylthiazol-5-yl)ethyl phosphate => Thiamin monophosphate. 4-Amino-5-hydroxymethyl-2-methylpyrimidine diphosphate + 2-(2-Carboxy-4-methylthiazol-5-yl)ethyl phosphate <=> Thiamin monophosphate + Diphosphate + CO2 (R10712, EC 2.5.1.3). Catalysed by thiamine-phosphate pyrophosphorylase: HM1_0113.
9) Thiamin monophosphate => Thiamin diphosphate. ATP + Thiamin monophosphate <=> ADP + Thiamin diphosphate (R00617, EC 2.7.4.16). Catalysed by thiamine-monophosphate kinase: thiL (HM1_0203).

Thiamine salvage pathway, HMP/HET => TMP (module M00899, partly present)
1) 5-(2-Hydroxyethyl)-4-methylthiazole => 4-Methyl-5-(2-phosphooxyethyl)thiazole. Reaction R04448. No gene is listed for this step.
2) New starting compound: 4-Amino-5-hydroxymethyl-2-methylpyrimidine => 4-Amino-2-methyl-5-(phosphooxymethyl)pyrimidine. ATP + 4-Amino-5-hydroxymethyl-2-methylpyrimidine <=> ADP + 4-Amino-2-methyl-5-(phosphooxymethyl)pyrimidine (R03471, EC 2.7.1.49). Catalysed by hydroxymethylpyrimidine/phosphomethylpyrimidine kinase: thiD.
3) 4-Amino-2-methyl-5-(phosphooxymethyl)pyrimidine => 4-Amino-5-hydroxymethyl-2-methylpyrimidine diphosphate. Reaction R04509 (thiD), as in step 7 of module M00127.
4) 4-Amino-5-hydroxymethyl-2-methylpyrimidine diphosphate + 4-Methyl-5-(2-phosphooxyethyl)thiazole => Thiamin monophosphate. 4-Amino-5-hydroxymethyl-2-methylpyrimidine diphosphate + 4-Methyl-5-(2-phosphooxyethyl)thiazole <=> Diphosphate + Thiamin monophosphate (R03223, EC 2.5.1.3). Catalysed by thiamine-phosphate pyrophosphorylase: HM1_0113.

Further reactions
* Thiamin monophosphate => Thiamine. Thiamin monophosphate + H2O <=> Thiamine + Orthophosphate (R02135, EC 3.1.3.1, 3.1.3.100). Catalysed by alkaline phosphatase: HM1_2777; ribosome biogenesis GTPase / thiamine phosphate phosphatase: HM1_2139.
* Thiamin diphosphate => Thiamin monophosphate. Thiamin diphosphate + H2O <=> Thiamin monophosphate + Orthophosphate (R00615, EC 3.6.1.-). Catalysed by ribosome biogenesis GTPase / thiamine phosphate phosphatase: HM1_2139.
* Thiamin diphosphate => Thiamin triphosphate. Thiamin diphosphate + ADP <=> Thiamin triphosphate + AMP (R11319, EC 2.7.4.3). Catalysed by adenylate kinase: adk (HM1_1399).
* D-Glyceraldehyde 3-phosphate + Pyruvate => 1-Deoxy-D-xylulose 5-phosphate. Pyruvate + D-Glyceraldehyde 3-phosphate <=> 1-Deoxy-D-xylulose 5-phosphate + CO2 (R05636, EC 2.2.1.7). Catalysed by 1-deoxy-D-xylulose-5-phosphate synthase: dxs (HM1_0295).
* [Enzyme]-cysteine + L-Cysteine => [Enzyme]-S-sulfanylcysteine. [Enzyme]-cysteine + L-Cysteine <=> [Enzyme]-S-sulfanylcysteine + L-Alanine (R07460, EC 2.8.1.7). Catalysed by cysteine desulfurase: nifS (HM1_1864).
